EMBL GEMs Gramella flava JLT2011: Glycine and Serine Metabolism
Organism: Gramella flava JLT2011
7 reactions and 12 genes.
The model file names no subsystems; reactions are grouped by the subsystem or pathway that their identifiers have in BiGG, VMH, KEGG or MetaCyc, so a group may be only a fragment of its pathway.

1. D-serine dehydrogenase
   NADP+ + D-Serine <-> 2-Aminomalonate semialdehyde + H+ + NADPH  (cytosol)
   Genes: WP_083644035.1

2. L-serine dehydrogenase, EC 1.1.1.276
   NADP+ + L-Serine <-> 2-Aminomalonate semialdehyde + H+ + NADPH  (cytosol)
   Genes: WP_083644035.1 or WP_083646203.1

3. Glycine hydroxymethyltransferase, reversible, EC 2.1.2.1
   L-Serine + 5,6,7,8-Tetrahydrofolate <-> Glycine + H2O + 5,10-Methylenetetrahydrofolate  (cytosol)
   Genes: WP_083644959.1

4. Glycine C-acetyltransferase, EC 2.3.1.37
   Acetyl-CoA + Glycine <-> L-2-Amino-3-oxobutanoate + CoA  (cytosol)
   Genes: WP_083644003.1 or WP_083644221.1 or WP_083645793.1

5. Phosphoglycerate dehydrogenase, EC 1.1.1.95
   3-Phospho-D-glycerate + NAD+ -> 3-Phosphohydroxypyruvate + H+ + NADH  (cytosol)
   Genes: WP_083642768.1 or WP_083644173.1 or WP_083645235.1 or WP_083645469.1

6. Phosphoserine transaminase, EC 2.6.1.52
   3-Phosphohydroxypyruvate + L-Glutamate -> 2-Oxoglutarate + O-Phospho-L-serine  (cytosol)
   Genes: WP_083645470.1

7. L-serine deaminase, EC 4.3.1.19
   L-Serine -> Ammonium + Pyruvate  (cytosol)
   Genes: WP_083642602.1